# External stimuli response > temperature > sensing and signalling > thermomorphogenesis regulation > MAP4K-type accessory protein kinase (TOI4/5)

Organism: Glycine max
Source: MapMan bin assignment (MapMan store resource 533)

Genes assigned to this bin (4):
LOC100783699, LOC100793223, LOC100809903, LOC100811264

Identifier: 26.4.1.4.2
Parent bin: External stimuli response > temperature > sensing and signalling > thermomorphogenesis regulation
